Gut microbiome atlas model msp_0607: Glycine, serine and threonine metabolism
Organism: unclassified Prevotellaceae (metagenomic species pangenome msp_0607)
17 reactions.
The model file names no subsystems; reactions are grouped by the subsystem or pathway that their identifiers have in BiGG, VMH, KEGG or MetaCyc, so a group may be only a fragment of its pathway.

1. ATP:L-aspartate 4-phosphotransferase, EC 2.7.2.4
   ATP + L-Aspartate + H+ ⇌ ADP + 4-Phospho-L-aspartate  (cytosol)

2. L-Aspartate-4-semialdehyde:NADP+ oxidoreductase (phosphorylating), EC 1.2.1.11
   NADP + Phosphate + L-Aspartate4-semialdehyde ⇌ NADPH + 4-Phospho-L-aspartate  (cytosol)

3. L-O-Phosphoserine phosphohydrolase, EC 3.1.3.3
   H2O + phosphoserine → Phosphate + L-Serine + H+  (cytosol)

4. L-serine ammonia-lyase, EC 4.2.1.13, 4.3.1.15, 4.3.1.17, 4.3.1.19
   L-Serine → NH3 + Pyruvate  (cytosol)

5. L-Serine:pyruvate aminotransferase, EC 2.6.1.51
   Pyruvate + L-Serine ⇌ L-Alanine + Hydroxypyruvate  (cytosol)

6. L-Serine:glyoxylate aminotransferase, EC 2.6.1.45
   Glyoxalate + L-Serine ⇌ Glycine + Hydroxypyruvate  (cytosol)

7. 5,10-Methylenetetrahydrofolate:glycine hydroxymethyltransferase, EC 2.1.2.1
   H2O + Glycine + 5-10-Methylenetetrahydrofolate ⇌ L-Serine + Tetrahydrofolate  (cytosol)

8. L-Serine hydro-lyase (adding indoleglycerol-phosphate), EC 4.2.1.20
   L-Serine + Indoleglycerol phosphate → H2O + L-Tryptophan + Glyceraldehyde3-phosphate  (cytosol)

9. CDPdiacylglycerol:L-serine 3-O-phosphatidyltransferase, EC 2.7.8.8
   L-Serine + CDP-diacylglycerol → CMP + H+ + ps_BS  (cytosol)

10. S-aminomethyldihydrolipoylprotein:(6S)-tetrahydrofolate, EC 2.1.2.10
   Tetrahydrofolate + S-Aminomethyldihydrolipoylprotein ⇌ NH3 + 5-10-Methylenetetrahydrofolate + Dihydrolipolprotein  (cytosol)

11. O-Phospho-L-homoserine phospho-lyase (adding water), EC 4.2.3.1, 4.2.99.2
   H2O + O-Phospho-L-homoserine → Phosphate + H+ + L-Threonine  (cytosol)

12. L-Homoserine:NAD+ oxidoreductase, EC 1.1.1.3
   NADH + H+ + L-Aspartate4-semialdehyde → NAD + L-Homoserine  (cytosol)

13. L-Homoserine:NADP+ oxidoreductase, EC 1.1.1.3
   NADPH + H+ + L-Aspartate4-semialdehyde → NADP + L-Homoserine  (cytosol)

14. 3-Phospho-D-glycerate:NAD+ 2-oxidoreductase, EC 1.1.1.95
   NADH + H+ + 3-Phosphonooxypyruvate → NAD + 3-Phosphoglycerate  (cytosol)

15. 3-Phosphoserine:2-oxoglutarate aminotransferase, EC 2.6.1.52
   2-Oxoglutarate + phosphoserine ⇌ L-Glutamate + 3-Phosphonooxypyruvate  (cytosol)

16. L-2,4-diaminobutyrate:2-oxoglutarate 4-aminotransferase, EC 2.6.1.76
   L-Glutamate + L-Aspartate4-semialdehyde ⇌ 2-Oxoglutarate + L-2,4-Diaminobutyrate  (cytosol)

17. L-2,4-diaminobutanoate carboxy-lyase, EC 4.1.1.86
   H+ + L-2,4-Diaminobutyrate → CO2 + 1,3-Propanediamine  (cytosol)